# Oxidative phosphorylation - Proteus penneri
KEGG pathway ppee00190
Organism: Proteus penneri (Prokaryotes > Bacteria > Enterobacteria > Proteus)
Derived from the reference map by orthology, which does not show that the pathway is active here.
Only part of this genome's gene assignments is listed here.
Class: Metabolism > Energy metabolism

[Reactions]
Succinate + Quinone => Fumarate + Hydroquinone. Quinone + Succinate <=> Hydroquinone + Fumarate (R02164, EC 1.3.5.1). Catalysed by succinate dehydrogenase flavoprotein subunit: sdhA (I6G31_04305); succinate dehydrogenase iron-sulfur subunit: I6G31_04300; succinate dehydrogenase cytochrome b subunit: sdhC (I6G31_04315); succinate dehydrogenase membrane anchor subunit: sdhD (I6G31_04310); succinate dehydrogenase flavoprotein subunit: frdA (I6G31_07150); succinate dehydrogenase iron-sulfur subunit: I6G31_07155; succinate dehydrogenase subunit C: frdC (I6G31_07160); succinate dehydrogenase subunit D: frdD (I6G31_07165).
Ubiquinone + NADH + H+ => Ubiquinol + NAD+. Ubiquinone + NADH + H+ + 4 H+ <=> Ubiquinol + NAD+ + 4 H+ (R11945, EC 7.1.1.2). Catalysed by NADH-quinone oxidoreductase subunit A: I6G31_16055; NADH-quinone oxidoreductase subunit B: I6G31_16060; NADH-quinone oxidoreductase subunit E: nuoE (I6G31_16070); NADH-quinone oxidoreductase subunit F: nuoF (I6G31_16075); NADH-quinone oxidoreductase subunit G: nuoG (I6G31_16080); NADH-quinone oxidoreductase subunit H: nuoH (I6G31_16085); NADH-quinone oxidoreductase subunit I: nuoI (I6G31_16090); NADH-quinone oxidoreductase subunit J: nuoJ (I6G31_16095); NADH-quinone oxidoreductase subunit K: nuoK (I6G31_16100); NADH-quinone oxidoreductase subunit L: nuoL (I6G31_16105); NADH-quinone oxidoreductase subunit M: nuoM (I6G31_16110); NADH-quinone oxidoreductase subunit N: nuoN (I6G31_16115); NADH-quinone oxidoreductase subunit C/D: nuoC (I6G31_16065).

[Other genes on the map]
cydX (I6G31_04265): cytochrome bd-I oxidase subunit CydX [K00424; EC 7.1.1.7]
cydA (I6G31_04275): cytochrome ubiquinol oxidase subunit I [K00425; EC 7.1.1.7]
cydB (I6G31_00030): cytochrome d ubiquinol oxidase subunit II [K00426; EC 7.1.1.7]
cydB (I6G31_04270): cytochrome d ubiquinol oxidase subunit II [K00426; EC 7.1.1.7]
ppk1 (I6G31_16960): polyphosphate kinase 1 [K00937; EC 2.7.4.1]
ppa (I6G31_08000): inorganic diphosphatase [K01507; EC 3.6.1.1]
atpB (I6G31_09875): F-type H+-transporting ATPase subunit a [K02108]
atpF (I6G31_09865): F-type H+-transporting ATPase subunit b [K02109]
atpE (I6G31_09870): F-type H+-transporting ATPase subunit c [K02110]
atpA (I6G31_09855): F0F1 ATP synthase subunit alpha [K02111; EC 7.1.2.2, 7.2.2.1]
atpD (I6G31_09845): F0F1 ATP synthase subunit beta [K02112; EC 7.1.2.2, 7.2.2.1]
atpH (I6G31_09860): F-type H+-transporting ATPase subunit delta [K02113]
atpC (I6G31_09840): F-type H+-transporting ATPase subunit epsilon [K02114]
atpG (I6G31_09850): F-type H+-transporting ATPase subunit gamma [K02115]
cyoE (I6G31_06015): protoheme IX farnesyltransferase [K02257; EC 2.5.1.141]
cyoA (I6G31_05995): cytochrome o ubiquinol oxidase subunit II [K02297; EC 7.1.1.3]
cyoB (I6G31_06000): cytochrome o ubiquinol oxidase subunit I [K02298; EC 7.1.1.3]
I6G31_06010: cytochrome o ubiquinol oxidase subunit IV [K02300]
I6G31_02795: NAD(P)/FAD-dependent oxidoreductase [K03885; EC 1.6.5.9]

[Modules complete in this genome]
Fumarate reductase, prokaryotes (M00150)
Cytochrome bd ubiquinol oxidase (M00153)
NADH:quinone oxidoreductase, prokaryotes (M00144)
Succinate dehydrogenase, prokaryotes (M00149)
F-type ATPase, prokaryotes and chloroplasts (M00157)
